Organism: Roseinatronobacter ekhonensis. Proteins placed by automatic annotation (unreviewed entries).

Member: 3-hydroxyisobutyrate dehydrogenase (EC 1.1.1.31). Genes: mmsB (ROE7235_02213, A0A3B0MUG6)
  3-hydroxy-2-methylpropanoate + NAD(+) = 2-methyl-3-oxopropanoate + NADH + H(+) [RHEA:17681]

Pathway: L-valine degradation (amino-acid degradation) in Roseinatronobacter ekhonensis.
